Pathway: Biotin metabolism - Nostoc carneum
KEGG pathway ncw00780
Organism: Nostoc carneum (Prokaryotes > Bacteria > Cyanobacteriota > Nostoc)
The steps and any description are KEGG's general ones. This genome's genes are matched to them by orthology.
Only part of this genome's gene assignments is listed here.
Class: Metabolism > Metabolism of cofactors and vitamins

Biotin (vitamin H or vitamin B7) is the essential cofactor of biotin-dependent carboxylases, such as pyruvate carboxylase and acetyl-CoA carboxylase. Mammals cannot synthesize biotin, while in bacteria, fungi, and plants it is synthesized from pimelate thioester through different pathways. In E. coli and many organisms, pimelate thioester is derived from malonyl-ACP. The pathway starts with the methylation to malonyl-ACP methyl ester, followed by the fatty acid chain elongation cycle to form pimeloyl-ACP methyl ester, which is then demethylated to form pimeloyl-ACP. Pimeloyl-ACP is converted to biotin through the final four steps in the biotin bicyclic ring assembly, which are conserved among biotin-producing organisms. In B. subtilis, biotin is derived from pimeloyl-ACP formed by oxidative cleavage of long-chain acyl-ACPs. Some bacteria synthesize biotin from pimeloyl-CoA derived from pimelate. Biotin is covalently attached to biotin-dependent carboxylase by biotin protein ligase, also known as holocarboxylase synthase in mammals, to form an active holocarboxylase. After degradation of the biotinylated carboxylase into biocytin, it is further degraded by biotinidase to release free biotin, which is recycled in holocarboxylase synthesis. Biotin is catabolized by beta-oxidation of the valeric acid side chain or oxidation of sulfur in the heterocyclic ring.

## Reactions
- Pimeloyl-[acyl-carrier protein] => 8-Amino-7-oxononanoate. Pimeloyl-[acyl-carrier protein] + L-Alanine <=> 8-Amino-7-oxononanoate + Acyl-carrier protein + CO2 (R10124, EC 2.3.1.47). Catalysed by 8-amino-7-oxononanoate synthase: NIES2107_18850, NIES2107_39110.
- Pimeloyl-CoA => 8-Amino-7-oxononanoate. Pimeloyl-CoA + L-Alanine <=> 8-Amino-7-oxononanoate + CoA + CO2 (R03210, EC 2.3.1.47). Catalysed by 8-amino-7-oxononanoate synthase: NIES2107_18850, NIES2107_39110.
